Carbohydrates and related molecules in Halomonas desiderata SP1
Subsystem of EMBL GEMs Halomonas desiderata SP1, a genome-scale metabolic model of Halomonas desiderata SP1. It holds 7 reactions and 6 genes.
The model file names no subsystems; reactions are grouped by the subsystem or pathway that their identifiers have in BiGG, VMH, KEGG or MetaCyc, so a group may be only a fragment of its pathway.

reaction | equation | compartment | EC | gene rule | PMID
ALDD3: Aldehyde dehydrogenase  propanal  NAD | H2O + NAD+ + Propanal → 2 H+ + NADH + Propionate (n-C3:0) | cytosol | - | WP_086509055.1 | -
ALDD31_1: Aldehyde dehydrogenase  aminoacetaldehyde  NAD | H2O + NAD+ + Aminoacetaldehyde → Glycine + H+ + NADH | cytosol | - | WP_086509055.1 | -
FORAMD | H2O + Formamide → Formate + Ammonium | cytosol | 3.5.1.49 | WP_086510522.1 | -
GLXCBL: Glyoxalate carboligase | 2 Glyoxylate + H+ → CO2 + 2 Hydroxy 3 oxopropanoate | cytosol | 4.1.1.47 | WP_086511357.1 | -
HOXPRx: 2 hydroxy 3 oxopropionate reductase  NAD | (R)-Glycerate + NAD+ ⇌ H+ + NADH + 2 Hydroxy 3 oxopropanoate | cytosol | 1.1.1, 1.1.1.60 | WP_086510800.1 | -
MLTG6: Maltodextrin glucosidase  dextrin | 2 H2O + Dextrin → 2 D-Glucose | cytosol | - | WP_086510096.1 | -
TARTDC: Tartrate decarboxylase | H+ + L-tartrate → CO2 + (R)-Glycerate | cytosol | 4.1.1.73 | C4S71_RS08790 | -

Genes: WP_086509055.1, WP_086510522.1, WP_086511357.1, WP_086510800.1, WP_086510096.1, C4S71_RS08790